Pathway: Steroid biosynthesis - Muriicola soli
KEGG pathway mur00100
Organism: Muriicola soli (Prokaryotes > Bacteria > Bacteroidota > Muriicola)
Genes are placed on KEGG's reference pathway by orthology. The organism may not use every step.
Class: Metabolism > Lipid metabolism

## Reactions
Delta7-Avenasterol => 5-Dehydroavenasterol. Delta7-Avenasterol + 2 Ferrocytochrome b5 + Oxygen + 2 H+ <=> 5-Dehydroavenasterol + 2 Ferricytochrome b5 + 2 H2O (R07486, EC 1.14.19.20). Catalysed by Delta7-sterol 5-desaturase: EQY75_06655.
Episterol => 5-Dehydroepisterol. Episterol + 2 Ferrocytochrome b5 + Oxygen + 2 H+ <=> 5-Dehydroepisterol + 2 Ferricytochrome b5 + 2 H2O (R07491, EC 1.14.19.20). Catalysed by Delta7-sterol 5-desaturase: EQY75_06655.
Lathosterol => 7-Dehydrocholesterol. Lathosterol + 2 Ferrocytochrome b5 + Oxygen + 2 H+ <=> 7-Dehydrocholesterol + 2 Ferricytochrome b5 + 2 H2O (R07215, EC 1.14.19.20). Catalysed by Delta7-sterol 5-desaturase: EQY75_06655.
Episterol => 5,7,24(28)-Ergostatrienol. Episterol + 2 Ferrocytochrome b5 + Oxygen + 2 H+ <=> 5,7,24(28)-Ergostatrienol + 2 Ferricytochrome b5 + 2 H2O (R07505). Catalysed by Delta7-sterol 5-desaturase: EQY75_06655.
